Organism: Halorubrum lacusprofundi ATCC 49239, genome GCF_000022205.1 (Euryarchaeota); 1 of 4 orthologous groups of one pathway present.

- OCDMu, Ornithine cyclodeaminase (COG2423; EC 4.3.1.12): HLAC_RS02180 (WP_012659676.1, 351 aa), HLAC_RS10105 (WP_015910735.1, 332 aa)
Not found in this genome: ProB (COG0263), ProA (COG0014), ProC (COG0345)

Pathway or system: Proline biosynthesis.
